MapMan bin: Protein biosynthesis > ribosome biogenesis > large ribosomal subunit (LSU) > LSU processome > pre-60S ribosomal subunit nuclear assembly > assembly factor (RID3)
Species: Lolium perenne
Database: MapMan bin assignment (PLAZA 5.0)
Identifier: 17.1.2.2.1.13
Parent bin: Protein biosynthesis > ribosome biogenesis > large ribosomal subunit (LSU) > LSU processome > pre-60S ribosomal subunit nuclear assembly

Genes assigned to this bin (1):
- V3.Lp_chr7_0.1G6294
